UMP biosynthesis via salvage pathway in Camphora micrantha

Class: Pyrimidine metabolism. Proteins placed by automatic annotation (unreviewed entries).

Sub-pathway: UMP from uridine
Step 1 of 1: uridine/cytidine kinase (EC 2.7.1.48). Genes: CKAN_00791200 (A0A3S3MGB2), CKAN_01370600 (A0A443P253)
  uridine + ATP = UMP + ADP + H(+) [RHEA:16825]
  cytidine + ATP = CMP + ADP + H(+) [RHEA:24674]
Step 1 of 1: uridine/cytidine kinase (EC 2.7.1.48). Genes: CKAN_01601100 (A0A3S3NUY8)
  cytidine + ATP = CMP + ADP + H(+) [RHEA:24674]
  uridine + ATP = UMP + ADP + H(+) [RHEA:16825]

Not placed at a step:
Other members. Genes: CKAN_02122000 (A0A443PMM9)
